# MLOC_69575 targets

Organism: Hordeum vulgare
Source: PlantRegMap
Method: promoter motif matches that lie in conserved elements or pass the FunTFBS conservation filter

Targets with a functional binding site (FunTFBS) (12):
MLOC_63732, MLOC_13441, MLOC_11203, MLOC_28602, MLOC_5314, MLOC_44387, MLOC_70538, MLOC_61623, MLOC_74584, MLOC_37403, MLOC_75024, MLOC_8258

Targets with a motif in a conserved element (21):
EPlHVUG00000010004, EPlHVUG00000010029, MLOC_12298, MLOC_15014, MLOC_15586, MLOC_16676, MLOC_22248, MLOC_25280, MLOC_37688, MLOC_38225, MLOC_4083, MLOC_42305, MLOC_54563, MLOC_54695, MLOC_65530, MLOC_67511, MLOC_67996, MLOC_69983, MLOC_73085, MLOC_79799, MLOC_80438
